Glycogen metabolism in Prunella himalayana

Class: Glycan biosynthesis. Proteins placed by automatic annotation (unreviewed entries).

Other members. Genes: Phkb (PRUHIM_R13936, A0A7K5QCG8), Phka2 (PRUHIM_R07903, A0A7K5QGB5)
